Avibacterium paragallinarum ADL-AP02
====================================

Carbohydrate-active enzymes of this genome, by CAZy family (locus or protein name [GenBank protein]).
Taxonomy ID: 728
Lineage: cellular organisms; Bacteria; Pseudomonadati; Pseudomonadota; Gammaproteobacteria; Pasteurellales; Pasteurellaceae; Avibacterium
Glycoside Hydrolases (GH) in 15 proteins; GlycosylTransferases (GT) in 33 proteins; Polysaccharide Lyases (PL) in 2 proteins; Carbohydrate Esterases (CE) in 3 proteins; Carbohydrate-Binding Modules (CBM) in 4 proteins

GH3 (1): HHJ57_00605 (NagZ) [QJE17723.1]
GH19 (1): HHJ57_06690 [QJE18795.1]
GH23 (3): HHJ57_01715 (MltF) [QJE17913.1]; HHJ57_04245 [QJE18363.1]; HHJ57_09415 (MltC) [QJE19270.1]
GH31 (1): HHJ57_05140 [QJE18515.1]
GH32 (1): HHJ57_04420 [QJE18394.1]
GH77 (1): HHJ57_02900 (MalQ) [QJE18120.1]
GH102 (1): HHJ57_05035 (MltA) [QJE19729.1]
GH103 (1): HHJ57_04550 [QJE18419.1]
GH105 (1): HHJ57_05350 [QJE18552.1]
GH154 (1): HHJ57_05390 [QJE19734.1]
GHnc (1): HHJ57_00545 (MltG) [QJE17711.1]
GT2 (6): HHJ57_02845 [QJE18110.1]; HHJ57_07870 [QJE18999.1]; HHJ57_04555 [QJE18420.1]; HHJ57_04560 [QJE18421.1]; HHJ57_07885 [QJE19002.1]; HHJ57_10240 [QJE19422.1]
GT5 (1): HHJ57_02880 (GlgA) [QJE18116.1]
GT9 (5): HHJ57_10245 [QJE19423.1]; HHJ57_11260 (RfaC) [QJE19603.1]; HHJ57_03505 [QJE18227.1]; HHJ57_11255 (WaaF) [QJE19602.1]; HHJ57_10995 [QJE19555.1]
GT10 (1): HHJ57_08655 (fragment) [QJE19139.1]
GT19 (1): HHJ57_07730 (LpxB) [QJE19766.1]
GT25 (4): HHJ57_03510 [QJE18228.1]; HHJ57_04570 [QJE18423.1]; HHJ57_00120 [QJE17642.1]; HHJ57_03515 [QJE19712.1]
GT28 (1): HHJ57_05550 (MurG) [QJE18590.1]
GT30 (1): HHJ57_10820 [QJE19527.1]
GT32 (1): HHJ57_00250 [QJE17665.1]
GT35 (1): HHJ57_02875 [QJE18115.1]
GT45 (1): HHJ57_07875 [QJE19000.1]
GT51 (3): HHJ57_04255 (MtgA) [QJE18365.1]; HHJ57_01635 [QJE17898.1]; HHJ57_04970 (MrcB) [QJE18484.1]
GT80 (2): HHJ57_06615 [QJE18780.1]; HHJ57_06620 [QJE18781.1]
GT107+GT107 (1): HHJ57_07860 [QJE18997.1]
GT119 (2): HHJ57_05555 (FtsW) [QJE18591.1]; HHJ57_05725 (RodA) [QJE18620.1]
GT121 (1): HHJ57_08645 [QJE19138.1]
GT129 (1): HHJ57_04565 [QJE18422.1]
PL8 (2): HHJ57_06250 [QJE18713.1]; HHJ57_11190 [QJE19803.1]
CE9 (2): HHJ57_05320 (NagA) [QJE18546.1]; HHJ57_07835 (NagA) [QJE18993.1]
CE11 (1): HHJ57_05520 (LpxC) [QJE18584.1]
CBM48+GH13 (2): HHJ57_02890 (GlgX) [QJE18118.1]; HHJ57_02895 (GlgB) [QJE18119.1]
CBM50 (1): HHJ57_00845 [QJE17769.1]
CBM50+CBM50 (1): HHJ57_04440 [QJE18398.1]